Organism: Digitaria exilis
Source: MapMan bin assignment (PLAZA 5.0)

Genes assigned to this bin (2):
- Dexi5A01G0001390
- Dexi5B01G0001060

MapMan bin: RNA processing > pre-mRNA splicing > U12-type-intron-specific minor spliceosome > U11 small nuclear ribonucleoprotein particle (snRNP) > protein factor (U11-59K)
Identifier: 16.2.4.1.3
Parent bin: RNA processing > pre-mRNA splicing > U12-type-intron-specific minor spliceosome > U11 small nuclear ribonucleoprotein particle (snRNP)
